A KEGG organism pathway
Organism: Pseudomonas versuta (Prokaryotes > Bacteria > other Gammaproteobacteria > Pseudomonas)
Projected from a reference pathway through KEGG orthologs, so not all of it need apply to this organism.

## Reaction sequence 1
1) L-Glutamate => N-Acetyl-L-glutamate. Acetyl-CoA + L-Glutamate <=> CoA + N-Acetyl-L-glutamate (R00259, EC 2.3.1.1). Catalysed by glutamate N-acetyltransferase / amino-acid N-acetyltransferase: argJ (AOC04_02925); amino-acid N-acetyltransferase: AOC04_18930; N-acetylglutamate synthase: AOC04_06285.
2) N-Acetyl-L-glutamate => N-Acetyl-L-glutamate 5-phosphate. ATP + N-Acetyl-L-glutamate <=> ADP + N-Acetyl-L-glutamate 5-phosphate (R02649, EC 2.7.2.8). Catalysed by acetylglutamate kinase: AOC04_20670.
3) N-Acetyl-L-glutamate 5-phosphate => N-Acetyl-L-glutamate 5-semialdehyde. N-Acetyl-L-glutamate 5-semialdehyde + Orthophosphate + NADP+ <=> N-Acetyl-L-glutamate 5-phosphate + NADPH + H+ (R03443, EC 1.2.1.38). Catalysed by N-acetyl-gamma-glutamyl-phosphate reductase: AOC04_01245, AOC04_22520.
4) N-Acetyl-L-glutamate 5-semialdehyde => N-Acetylornithine. N-Acetylornithine + 2-Oxoglutarate <=> N-Acetyl-L-glutamate 5-semialdehyde + L-Glutamate (R02283, EC 2.6.1.11). Catalysed by acetylornithine/N-succinyldiaminopimelate aminotransferase: AOC04_22235.
5) N-Acetylornithine => L-Ornithine. N-Acetylornithine + H2O <=> Acetate + L-Ornithine (R00669, EC 3.5.1.16). Catalysed by acetylornithine deacetylase: AOC04_18935. Alternatively: N-Acetylornithine + L-Glutamate <=> L-Ornithine + N-Acetyl-L-glutamate (R02282, EC 2.3.1.35). Catalysed by glutamate N-acetyltransferase / amino-acid N-acetyltransferase: argJ.

## Reaction sequence 2
1) Carbamoyl phosphate + L-Ornithine => L-Citrulline. Carbamoyl phosphate + L-Ornithine <=> Orthophosphate + L-Citrulline (R01398, EC 2.1.3.3). Catalysed by ornithine carbamoyltransferase: AOC04_01770, AOC04_14800.
2) L-Citrulline + L-Aspartate => N-(L-Arginino)succinate. ATP + L-Citrulline + L-Aspartate <=> AMP + Diphosphate + N-(L-Arginino)succinate (R01954, EC 6.3.4.5). Catalysed by argininosuccinate synthase: AOC04_01805.
3) N-(L-Arginino)succinate => L-Arginine + Fumarate. N-(L-Arginino)succinate <=> Fumarate + L-Arginine (R01086, EC 4.3.2.1). Catalysed by argininosuccinate lyase: AOC04_19620.

## Reaction sequence 3 (genes listed for only part of it)
1) Ammonia => L-Glutamine. ATP + L-Glutamate + Ammonia <=> ADP + Orthophosphate + L-Glutamine (R00253, EC 6.3.1.2). Catalysed by glutamine synthetase: AOC04_04085, AOC04_07750, AOC04_14210, AOC04_17115, glnA (AOC04_18980), AOC04_21195, AOC04_21205.
2) L-Glutamine => Carbamoyl phosphate. 2 ATP + L-Glutamine + HCO3- + H2O <=> 2 ADP + Orthophosphate + L-Glutamate + Carbamoyl phosphate (R00575, EC 6.3.5.5). Catalysed by carbamoyl-phosphate synthase large subunit: carB (AOC04_16835); carbamoyl-phosphate synthase small subunit: AOC04_16840.
3) Carbamoyl phosphate => L-Citrulline. Reaction R01398 (AOC04_01770, AOC04_14800), as in step 1 of reaction sequence 2.
4) L-Citrulline => N-(L-Arginino)succinate. Reaction R01954 (AOC04_01805), as in step 2 of reaction sequence 2.
5) N-(L-Arginino)succinate => L-Arginine. Reaction R01086 (AOC04_19620), as in step 3 of reaction sequence 2.
6) L-Arginine => CO2 + Ammonia. Reaction R13308. No gene is listed for this step.

## Further reactions
* N-Acetyl-L-citrulline => L-Citrulline. N-Acetyl-L-citrulline + H2O <=> Acetate + L-Citrulline (R09107, EC 3.5.1.16). Catalysed by acetylornithine deacetylase: AOC04_18935.
* L-Glutamate <=> Ammonia. L-Glutamate + NAD+ + H2O <=> 2-Oxoglutarate + Ammonia + NADH + H+ (R00243, EC 1.4.1.2). Catalysed by glutamate dehydrogenase: AOC04_07175.
* Ammonia <=> Carbamoyl phosphate. ATP + Ammonia + HCO3- <=> ADP + Carbamoyl phosphate + H2O (R00150, EC 2.7.2.2). Catalysed by carbamate kinase: AOC04_14805.
* L-Glutamate <=> Ammonia. L-Glutamate + NADP+ + H2O <=> 2-Oxoglutarate + Ammonia + NADPH + H+ (R00248, EC 1.4.1.4). Catalysed by glutamate dehydrogenase (NADP+): AOC04_00325.
* L-Arginine <=> L-Citrulline. L-Arginine + H2O <=> L-Citrulline + Ammonia (R00552, EC 3.5.3.6). Catalysed by arginine deiminase: AOC04_14795.
* L-Glutamine => Ammonia. L-Glutamine + H2O <=> L-Glutamate + Ammonia (R00256, EC 3.5.1.2, 3.5.1.38, 6.3.5.5). Catalysed by glutaminase: AOC04_00525; carbamoyl-phosphate synthase large subunit: carB; carbamoyl-phosphate synthase small subunit: AOC04_16840; glutamin-(asparagin-)ase: AOC04_11755.
* Urea => Ammonia + HCO3-. Urea + 2 H2O <=> HCO3- + 2 Ammonia (R13420, EC 3.5.1.5). Catalysed by urease subunit alpha: ureC (AOC04_10635), ureC (AOC04_17845); urease subunit beta: ureB (AOC04_10630), ureB (AOC04_17840); urease subunit gamma: AOC04_10625, ureA (AOC04_17825).
* 2-Oxoglutarate => L-Glutamate. L-Alanine + 2-Oxoglutarate <=> Pyruvate + L-Glutamate (R00258, EC 2.6.1.2). Catalysed by alanine-synthesizing transaminase: AOC04_03605.
* 2-Oxoglutarate => L-Glutamate. L-Aspartate + 2-Oxoglutarate <=> Oxaloacetate + L-Glutamate (R00355, EC 2.6.1.1). Catalysed by aspartate aminotransferase: AOC04_12810.

The pathway described above: Arginine biosynthesis - Pseudomonas versuta
KEGG pathway ppsy00220
Class: Metabolism > Amino acid metabolism

## Modules complete in this genome
* Ornithine biosynthesis, glutamate => ornithine (M00028)
* Arginine biosynthesis, ornithine => arginine (M00844)
